# Amino acid metabolism > degradation > arginine > urease

Organism: Triticum dicoccoides
Source: MapMan bin assignment (PLAZA 5.0)

Genes assigned to this bin (2):
- LOC119303854 (urease-like)
- LOC119312556 (urease)

Identifier: 4.2.1.2
Parent bin: Amino acid metabolism > degradation > arginine
